Glycogen biosynthesis in Kaistella haifensis DSM 19056

Class: Glycan biosynthesis. Proteins placed by automatic annotation (unreviewed entries).

Member: starch synthase (EC 2.4.1.21). Genes: glgA (AP75_11425, A0A246B7Q4)
  [(1->4)-alpha-D-glucosyl](n) + ADP-alpha-D-glucose = [(1->4)-alpha-D-glucosyl](n+1) + ADP + H(+) [RHEA:18189]
Other members. Genes: glgB (AP75_11430, A0A246B7N8)
